DUMP biosynthesis in Methanocaldococcus fervens AG86

Class: Pyrimidine metabolism. Proteins placed by automatic annotation (unreviewed entries).

Sub-pathway: dUMP from dCTP
Step 1 of 1: dCTP deaminase (dUMP-forming) (EC 3.5.4.30). Genes: dcd (Mefer_1292, C7P969)
  dCTP + 2 H2O = dUMP + NH4(+) + diphosphate [RHEA:19205]

Sub-pathway: dUMP from dCTP (dUTP route)
Step 2 of 2: dUTP diphosphatase (EC 3.6.1.23). Genes: dut (Mefer_0781, C7P7R7)
  dUTP + H2O = dUMP + diphosphate + H(+) [RHEA:10248]
